Organism: Afifella marina DSM 2698. Proteins placed by automatic annotation (unreviewed entries).

Sub-pathway: heme A from heme O
Step 1 of 1: heme a synthase (EC 1.17.99.9). Genes: ctaA (SAMN03080610_02110, A0A1G5NJS3)
  Fe(II)-heme o + 2 A + H2O = Fe(II)-heme a + 2 AH2 [RHEA:63388]

Pathway: heme A biosynthesis (porphyrin-containing compound metabolism) in Afifella marina DSM 2698.
